Pathway: Arginine biosynthesis - Sedimentibacter sp. zth1
KEGG pathway sedz00220
Organism: Sedimentibacter sp. zth1 (Prokaryotes > Bacteria > other Bacillota > Sedimentibacter)
Projected from a reference pathway through KEGG orthologs, so not all of it need apply to this organism.
Class: Metabolism > Amino acid metabolism

Reactions
  L-Glutamate => N-Acetyl-L-glutamate. Acetyl-CoA + L-Glutamate <=> CoA + N-Acetyl-L-glutamate (R00259, EC 2.3.1.1). Catalysed by N-acetylglutamate synthase: JYG23_10395.
  N-Acetyl-L-glutamate 5-semialdehyde => N-Acetylornithine. N-Acetylornithine + 2-Oxoglutarate <=> N-Acetyl-L-glutamate 5-semialdehyde + L-Glutamate (R02283, EC 2.6.1.11). Catalysed by acetylornithine/N-succinyldiaminopimelate aminotransferase: JYG23_10570.
  Ammonia => L-Glutamine. ATP + L-Glutamate + Ammonia <=> ADP + Orthophosphate + L-Glutamine (R00253, EC 6.3.1.2). Catalysed by glutamine synthetase: glnA (JYG23_06705), JYG23_10365.
  L-Glutamine => Carbamoyl phosphate. 2 ATP + L-Glutamine + HCO3- + H2O <=> 2 ADP + Orthophosphate + L-Glutamate + Carbamoyl phosphate (R00575, EC 6.3.5.5). Catalysed by carbamoyl-phosphate synthase large subunit: JYG23_11410.
  Carbamoyl phosphate => L-Citrulline. Carbamoyl phosphate + L-Ornithine <=> Orthophosphate + L-Citrulline (R01398, EC 2.1.3.3). Catalysed by ornithine carbamoyltransferase: argF (JYG23_11650), argF (JYG23_12130).
  Ammonia <=> Carbamoyl phosphate. ATP + Ammonia + HCO3- <=> ADP + Carbamoyl phosphate + H2O (R00150, EC 2.7.2.2). Catalysed by carbamate kinase: arcC (JYG23_11655), arcC (JYG23_12125).
  L-Glutamate <=> Ammonia. L-Glutamate + NADP+ + H2O <=> 2-Oxoglutarate + Ammonia + NADPH + H+ (R00248, EC 1.4.1.4). Catalysed by glutamate dehydrogenase (NADP+): gdhA (JYG23_06740).
  L-Arginine <=> L-Citrulline. L-Arginine + H2O <=> L-Citrulline + Ammonia (R00552, EC 3.5.3.6). Catalysed by arginine deiminase: arcA (JYG23_11645), arcA (JYG23_12135).
  L-Glutamine => Ammonia. L-Glutamine + H2O <=> L-Glutamate + Ammonia (R00256, EC 3.5.1.2, 6.3.5.5). Catalysed by glutaminase: glsA (JYG23_14280); carbamoyl-phosphate synthase large subunit: JYG23_11410.
  2-Oxoglutarate => L-Glutamate. L-Aspartate + 2-Oxoglutarate <=> Oxaloacetate + L-Glutamate (R00355, EC 2.6.1.1). Catalysed by aspartate aminotransferase: JYG23_11890.
